Gluconeogenesis in Labrys okinawensis

Class: Carbohydrate biosynthesis. Proteins placed by automatic annotation (unreviewed entries).

Member: glucose-6-phosphate isomerase (EC 5.3.1.9). Genes: pgi (C5L14_09675, A0A2S9QFL9)
  alpha-D-glucose 6-phosphate = beta-D-fructose 6-phosphate [RHEA:11816]
Member: triose-phosphate isomerase (EC 5.3.1.1). Genes: tpiA (C5L14_24335, A0A2S9Q6S5), C5L14_01760 (A0A2S9QJ16)
  D-glyceraldehyde 3-phosphate = dihydroxyacetone phosphate [RHEA:18585]
Member: phosphoenolpyruvate carboxykinase (ATP) (EC 4.1.1.49). Genes: pckA (C5L14_09575, A0A2S9QFL3)
  oxaloacetate + ATP = phosphoenolpyruvate + ADP + CO2 [RHEA:18617]
Member: pyruvate carboxylase (EC 6.4.1.1). Genes: pyc (C5L14_17205, A0A2S9Q9G6)
  hydrogencarbonate + pyruvate + ATP = oxaloacetate + ADP + phosphate + H(+) [RHEA:20844]
